L-proline degradation into L-glutamate in Aspergillus hiratsukae

Class: Amino-acid degradation. Proteins placed by automatic annotation (unreviewed entries).

Sub-pathway: L-glutamate from L-proline
Step 2 of 2: L-glutamate gamma-semialdehyde dehydrogenase (EC 1.2.1.88). Genes: CNMCM5793_007277 (A0A8H6P5C0)
  L-glutamate 5-semialdehyde + NAD(+) + H2O = L-glutamate + NADH + 2 H(+) [RHEA:30235]
